Organism: Caballeronia zhejiangensis. Proteins placed by automatic annotation (unreviewed entries).

Sub-pathway: CDP-diacylglycerol from sn-glycerol 3-phosphate
Step 3 of 3: phosphatidate cytidylyltransferase (EC 2.7.7.41). Genes: BG60_04805 (A0A656QLW1)
  a 1,2-diacyl-sn-glycero-3-phosphate + CTP + H(+) = a CDP-1,2-diacyl-sn-glycerol + diphosphate [RHEA:16229]

Pathway: CDP-diacylglycerol biosynthesis (phospholipid metabolism) in Caballeronia zhejiangensis.
